NAD(+) biosynthesis in Bacteriovorax stolpii

Class: Cofactor biosynthesis. Proteins placed by automatic annotation (unreviewed entries).

Sub-pathway: NAD(+) from deamido-NAD(+) (L-Gln route)
Step 1 of 1: NAD(+) synthase (glutamine-hydrolyzing) (EC 6.3.5.1). Genes: nadE (C0V70_11565, A0A2K9NT69)
  deamido-NAD(+) + L-glutamine + ATP + H2O = L-glutamate + AMP + diphosphate + NAD(+) + H(+) [RHEA:24384]

Sub-pathway: iminoaspartate from L-aspartate (oxidase route)
Step 1 of 1: L-aspartate oxidase (EC 1.4.3.16). Genes: nadB (C0V70_17145, A0A2K9NWA2)
  L-aspartate + O2 = iminosuccinate + H2O2 [RHEA:25876]

Sub-pathway: quinolinate from iminoaspartate
Step 1 of 1: quinolinate synthase (EC 2.5.1.72). Genes: nadA (C0V70_16495, A0A2K9NVZ4)
  iminosuccinate + dihydroxyacetone phosphate = quinolinate + phosphate + 2 H2O + H(+) [RHEA:25888]

Not placed at a step:
Other members. Genes: nadC (C0V70_17150, A0A2K9NWC5)
